FMN biosynthesis in Elaeophora elaphi

Class: Cofactor biosynthesis. Proteins placed by automatic annotation (unreviewed entries).

Other members. Genes: A0A0R3RY10
